Pyruvate metabolism in Helicobacter macacae MIT 99 5501
Subsystem of AGORA2 Helicobacter macacae MIT 99 5501, a genome-scale metabolic model of Helicobacter macacae MIT 99 5501, version 2.01. It holds 12 reactions and 18 genes.
Reactions are grouped by the subsystem they have in other AGORA2 strains.

reaction | equation | compartment | EC | gene rule | PMID
AACGLYDH: aldehyde dehydrogenase (aminoacetaldehyde, nad[c]) | Aminoacetaldehyde + Water + Nicotinamide adenine dinucleotide <=> Glycine + 2 proton + Nicotinamide adenine dinucleotide - reduced | cytoplasm | 1.2.1.3 | HMPREF2086_RS04155 | -
ACALD: acetaldehyde dehydrogenase (acetylating) | Acetaldehyde + Coenzyme A + Nicotinamide adenine dinucleotide <=> Acetyl-CoA + proton + Nicotinamide adenine dinucleotide - reduced | cytoplasm | 1.2.1.10 | HMPREF2086_RS06420 or HMPREF2086_RS10980 or HMPREF2086_RS09935 or HMPREF2086_RS04575 | -
ACCOACL: Acetyl-CoA:carbon-dioxide ligase (ADP-forming) | Acetyl-CoA + Carboxybiotin-carboxyl-carrier protein => Holocarboxylase (biotin covalent bound to Lys residue of apoC) + Malonyl-CoA | cytoplasm | 6.4.1.2 | HMPREF2086_RS01405 and HMPREF2086_RS10370 | -
POR4: Pyruvate-flavodoxin oxidoreductase (EC 1.2.7.-) | Acetyl-CoA + Carbon dioxide + Reduced ferredoxin <=> Coenzyme A + Oxidized ferredoxin + proton + Pyruvate | cytoplasm | 1.2.7.1 | HMPREF2086_RS06565 or HMPREF2086_RS06550 or HMPREF2086_RS06555 or HMPREF2086_RS06560 | -
ACHBS: 2-aceto-2-hydroxybutanoate synthase | 2-Oxobutanoate + proton + Pyruvate => (S)-2-Aceto-2-hydroxybutanoate + Carbon dioxide | cytoplasm | 2.2.1.6 | HMPREF2086_RS04225 or HMPREF2086_RS08605 | -
PFL: pyruvate formate lyase | Coenzyme A + Pyruvate => Acetyl-CoA + Formate | cytoplasm | 2.3.1.54 | HMPREF2086_RS01300 | -
PTAr: phosphotransacetylase | Acetyl-CoA + hydrogenphosphate <=> Acetyl phosphate + Coenzyme A | cytoplasm | 2.3.1.8 | HMPREF2086_RS04950 | -
ACKr: acetate kinase | Acetate + ATP <=> Acetyl phosphate + ADP | cytoplasm | 2.7.2.1 | HMPREF2086_RS04010 | -
ACYP_2: acylphosphatase (2) | Acetyl phosphate + Water => Acetate + proton + hydrogenphosphate | cytoplasm | 3.6.1.7 | HMPREF2086_RS03750 | -
ALCD19: alcohol dehydrogenase (glycerol) | D-Glyceraldehyde + proton + Nicotinamide adenine dinucleotide - reduced <=> Glycerol + Nicotinamide adenine dinucleotide | cytoplasm | 1.1.1.1 | HMPREF2086_RS04575 or HMPREF2086_RS09935 or HMPREF2086_RS10980 or HMPREF2086_RS06420 | -
ALCDPPAL: alcohol dehydrogenase Propanal | proton + Nicotinamide adenine dinucleotide - reduced + Propanal <=> Nicotinamide adenine dinucleotide + 1-Propanol | cytoplasm | - | HMPREF2086_RS09935 or HMPREF2086_RS04575 or HMPREF2086_RS06420 or HMPREF2086_RS10980 | -
PPCr: phosphoenolpyruvate carboxylase, reversible | proton + Oxaloacetate + hydrogenphosphate <=> Carbon dioxide + Water + Phosphoenolpyruvate | cytoplasm | 4.1.1.31 | HMPREF2086_RS06745 | -